# Cytoskeleton in muscle cells - Leishmania donovani
KEGG pathway ldo04820
Organism: Leishmania donovani (Eukaryotes > Protists > Euglenozoa > Kinetoplasts)
Derived from the reference map by orthology, which does not show that the pathway is active here.
Class: Cellular Processes > Cell motility

Genes:
LDBPK_141240: enolase [K01689; EC 4.2.1.11]
LDBPK_323910: hypothetical protein [K01689; EC 4.2.1.11]
LDBPK_354860: AMP deaminase, putative [K01490; EC 3.5.4.6]
LDBPK_322690: AMP deaminase, putative [K01490; EC 3.5.4.6]
